5-phospho-alpha-D-ribose 1-diphosphate biosynthesis in Alkalicella caledoniensis

Class: Metabolic intermediate biosynthesis. Proteins placed by automatic annotation (unreviewed entries).

Sub-pathway: 5-phospho-alpha-D-ribose 1-diphosphate from D-ribose 5-phosphate (route I)
Step 1 of 1: ribose-phosphate diphosphokinase (EC 2.7.6.1). Genes: prs (HYG86_08860, A0A7G9W864)
  D-ribose 5-phosphate + ATP = 5-phospho-alpha-D-ribose 1-diphosphate + AMP + H(+) [RHEA:15609]

Not placed at a step:
Member: phosphopentomutase (EC 5.4.2.7). Genes: deoB (HYG86_16155, A0A7G9WDH2)
  2-deoxy-alpha-D-ribose 1-phosphate = 2-deoxy-D-ribose 5-phosphate [RHEA:27658]
  alpha-D-ribose 1-phosphate = D-ribose 5-phosphate [RHEA:18793]
